Transport, Inner Membrane in Halotalea alkalilenta IHB B 13600 (part 2 of 2)
Subsystem of EMBL GEMs Halotalea alkalilenta IHB B 13600, a genome-scale metabolic model of Halotalea alkalilenta IHB B 13600. It holds 167 reactions and 134 genes.
The model file names no subsystems; reactions are grouped by the subsystem or pathway that their identifiers have in BiGG, VMH, KEGG or MetaCyc, so a group may be only a fragment of its pathway.

- 2 H+ [periplasm] + Orotate [periplasm] -> 2 H+ [cytosol] + Orotate [cytosol]. Orotate transport via proton symport (2 H) (periplasm), encoded by WP_082890341.1.
- Formate [cytosol] + Oxalate [periplasm] <-> Oxalate [cytosol] + Formate [periplasm]. Oxalate:Formate antiporter (periplasm), no gene assigned.
- ATP [cytosol] + H2O [cytosol] + 1,2-didodecanoyl-sn-glycerol 3-phosphate [cytosol] -> ADP [cytosol] + H+ [cytosol] + Phosphate [cytosol] + 1,2-didodecanoyl-sn-glycerol 3-phosphate [periplasm]. Phosphatidate transport via ABC system (n-C12:0, periplasm), encoded by WP_064121442.1.
- ATP [cytosol] + H2O [cytosol] + 1,2-ditetradecanoyl-sn-glycerol 3-phosphate [cytosol] -> ADP [cytosol] + H+ [cytosol] + Phosphate [cytosol] + 1,2-ditetradecanoyl-sn-glycerol 3-phosphate [periplasm]. Phosphatidate transport via ABC system (n-C14:0, periplasm), encoded by WP_064121442.1.
- ATP [cytosol] + H2O [cytosol] + 1,2-ditetradec-7-enoyl-sn-glycerol 3-phosphate [cytosol] -> ADP [cytosol] + H+ [cytosol] + Phosphate [cytosol] + 1,2-ditetradec-7-enoyl-sn-glycerol 3-phosphate [periplasm]. Phosphatidate transport via ABC system (n-C14:1, periplasm), encoded by WP_064121442.1.
- ATP [cytosol] + H2O [cytosol] + 1,2-dihexadecanoyl-sn-glycerol 3-phosphate [cytosol] -> ADP [cytosol] + H+ [cytosol] + Phosphate [cytosol] + 1,2-dihexadecanoyl-sn-glycerol 3-phosphate [periplasm]. Phosphatidate transport via ABC system (n-C16:0, periplasm), encoded by WP_064121442.1.
- ATP [cytosol] + H2O [cytosol] + 1,2-dihexadec-9-enoyl-sn-glycerol 3-phosphate [cytosol] -> ADP [cytosol] + H+ [cytosol] + Phosphate [cytosol] + 1,2-dihexadec-9-enoyl-sn-glycerol 3-phosphate [periplasm]. Phosphatidate transport via ABC system (n-C16:1, periplasm), encoded by WP_064121442.1.
- ATP [cytosol] + H2O [cytosol] + 1,2-dioctadecanoyl-sn-glycerol 3-phosphate [cytosol] -> ADP [cytosol] + H+ [cytosol] + Phosphate [cytosol] + 1,2-dioctadecanoyl-sn-glycerol 3-phosphate [periplasm]. Phosphatidate transport via ABC system (n-C18:0, periplasm), encoded by WP_064121442.1.
- ATP [cytosol] + H2O [cytosol] + 1,2-dioctadec-11-enoyl-sn-glycerol 3-phosphate [cytosol] -> ADP [cytosol] + H+ [cytosol] + Phosphate [cytosol] + 1,2-dioctadec-11-enoyl-sn-glycerol 3-phosphate [periplasm]. Phosphatidate transport via ABC system (n-C18:1, periplasm), encoded by WP_064121442.1.
- Sodium [periplasm] + Phenylacetic acid [periplasm] <-> Sodium [cytosol] + Phenylacetic acid [cytosol]. Phenylacetic acid transport via sodium symport MSF, encoded by WP_082890427.1.
- ATP [cytosol] + H2O [cytosol] + Phosphatidylethanolamine (didodecanoyl, n-C12:0) [cytosol] -> ADP [cytosol] + H+ [cytosol] + Phosphate [cytosol] + Phosphatidylethanolamine (didodecanoyl, n-C12:0) [periplasm]. Phosphatidylethanolamine transport via ABC system (n-C12:0, periplasm), encoded by WP_064121442.1 or WP_082890411.1.
- ATP [cytosol] + H2O [cytosol] + Phosphatidylethanolamine (ditetradecanoyl, n-C14:0) [cytosol] -> ADP [cytosol] + H+ [cytosol] + Phosphate [cytosol] + Phosphatidylethanolamine (ditetradecanoyl, n-C14:0) [periplasm]. Phosphatidylethanolamine transport via ABC system (n-C14:0, periplasm), encoded by WP_064121442.1.
- ATP [cytosol] + H2O [cytosol] + Phosphatidylethanolamine (ditetradec-7-enoyl, n-C14:1) [cytosol] -> ADP [cytosol] + H+ [cytosol] + Phosphate [cytosol] + Phosphatidylethanolamine (ditetradec-7-enoyl, n-C14:1) [periplasm]. Phosphatidylethanolamine transport via ABC system (n-C14:1, periplasm), encoded by WP_064121442.1.
- ATP [cytosol] + H2O [cytosol] + Phosphatidylethanolamine (dihexadecanoyl, n-C16:0) [cytosol] -> ADP [cytosol] + H+ [cytosol] + Phosphate [cytosol] + Phosphatidylethanolamine (dihexadecanoyl, n-C16:0) [periplasm]. Phosphatidylethanolamine transport via ABC system (n-C16:0, periplasm), encoded by WP_064121442.1 or WP_082890411.1.
- ATP [cytosol] + H2O [cytosol] + Phosphatidylethanolamine (dihexadec-9enoyl, n-C16:1) [cytosol] -> ADP [cytosol] + H+ [cytosol] + Phosphate [cytosol] + Phosphatidylethanolamine (dihexadec-9enoyl, n-C16:1) [periplasm]. Phosphatidylethanolamine transport via ABC system (n-C16:1, periplasm), encoded by WP_064121442.1 or WP_082890411.1.
- ATP [cytosol] + H2O [cytosol] + Phosphatidylethanolamine (dioctadecanoyl, n-C18:0) [cytosol] -> ADP [cytosol] + H+ [cytosol] + Phosphate [cytosol] + Phosphatidylethanolamine (dioctadecanoyl, n-C18:0) [periplasm]. Phosphatidylethanolamine transport via ABC system (n-C18:0, periplasm), encoded by WP_064121442.1 or WP_082890411.1.
- ATP [cytosol] + H2O [cytosol] + Phosphatidylethanolamine (dioctadec-11-enoyl, n-C18:1) [cytosol] -> ADP [cytosol] + H+ [cytosol] + Phosphate [cytosol] + Phosphatidylethanolamine (dioctadec-11-enoyl, n-C18:1) [periplasm]. Phosphatidylethanolamine transport via ABC system (n-C18:1, periplasm), encoded by WP_064121442.1 or WP_082890411.1.
- ATP [cytosol] + H2O [cytosol] + Phosphatidylglycerol (didodecanoyl, n-C12:0) [cytosol] -> ADP [cytosol] + H+ [cytosol] + Phosphate [cytosol] + Phosphatidylglycerol (didodecanoyl, n-C12:0) [periplasm]. Phosphatidylglycerol transport via ABC system (n-C12:0, periplasm), encoded by WP_064121442.1.
- ATP [cytosol] + H2O [cytosol] + Phosphatidylglycerol (ditetradecanoyl, n-C14:0) [cytosol] -> ADP [cytosol] + H+ [cytosol] + Phosphate [cytosol] + Phosphatidylglycerol (ditetradecanoyl, n-C14:0) [periplasm]. Phosphatidylglycerol transport via ABC system (n-C14:0, periplasm), encoded by WP_064121442.1.
- ATP [cytosol] + H2O [cytosol] + Phosphatidylglycerol (ditetradec-7-enoyl, n-C14:1) [cytosol] -> ADP [cytosol] + H+ [cytosol] + Phosphate [cytosol] + Phosphatidylglycerol (ditetradec-7-enoyl, n-C14:1) [periplasm]. Phosphatidylglycerol transport via ABC system (n-C14:1, periplasm), encoded by WP_064121442.1.
- ATP [cytosol] + H2O [cytosol] + Phosphatidylglycerol (dihexadecanoyl, n-C16:0) [cytosol] -> ADP [cytosol] + H+ [cytosol] + Phosphate [cytosol] + Phosphatidylglycerol (dihexadecanoyl, n-C16:0) [periplasm]. Phosphatidylglycerol transport via ABC system (n-C16:0, periplasm), encoded by WP_064121442.1.
- ATP [cytosol] + H2O [cytosol] + Phosphatidylglycerol (dihexadec-9-enoyl, n-C16:1) [cytosol] -> ADP [cytosol] + H+ [cytosol] + Phosphate [cytosol] + Phosphatidylglycerol (dihexadec-9-enoyl, n-C16:1) [periplasm]. Phosphatidylglycerol transport via ABC system (n-C16:1, periplasm), encoded by WP_064121442.1.
- ATP [cytosol] + H2O [cytosol] + Phosphatidylglycerol (dioctadecanoyl, n-C18:0) [cytosol] -> ADP [cytosol] + H+ [cytosol] + Phosphate [cytosol] + Phosphatidylglycerol (dioctadecanoyl, n-C18:0) [periplasm]. Phosphatidylglycerol transport via ABC system (n-C18:0, periplasm), encoded by WP_064121442.1.
- ATP [cytosol] + H2O [cytosol] + Phosphatidylglycerol (dioctadec-11-enoyl, n-C18:1) [cytosol] -> ADP [cytosol] + H+ [cytosol] + Phosphate [cytosol] + Phosphatidylglycerol (dioctadec-11-enoyl, n-C18:1) [periplasm]. Phosphatidylglycerol transport via ABC system (n-C18:1, periplasm), encoded by WP_064121442.1.
- ATP [cytosol] + H2O [cytosol] + Phosphatidylglycerophosphate (didodecanoyl, n-C12:0) [cytosol] -> ADP [cytosol] + H+ [cytosol] + Phosphate [cytosol] + Phosphatidylglycerophosphate (didodecanoyl, n-C12:0) [periplasm]. Phosphatidylglycerophosphate transport via ABC system (n-C12:0, periplasm), encoded by WP_064121442.1 or WP_082890411.1.
- ATP [cytosol] + H2O [cytosol] + Phosphatidylglycerophosphate (ditetradecanoyl, n-C14:0) [cytosol] -> ADP [cytosol] + H+ [cytosol] + Phosphate [cytosol] + Phosphatidylglycerophosphate (ditetradecanoyl, n-C14:0) [periplasm]. Phosphatidylglycerophosphate transport via ABC system (n-C14:0, periplasm), encoded by WP_064121442.1.
- ATP [cytosol] + H2O [cytosol] + Phosphatidylglycerophosphate (ditetradec-7-enoyl, n-C14:1) [cytosol] -> ADP [cytosol] + H+ [cytosol] + Phosphate [cytosol] + Phosphatidylglycerophosphate (ditetradec-7-enoyl, n-C14:1) [periplasm]. Phosphatidylglycerophosphate transport via ABC system (n-C14:1, periplasm), encoded by WP_064121442.1.
- ATP [cytosol] + H2O [cytosol] + Phosphatidylglycerophosphate (dihexadecanoyl, n-C16:0) [cytosol] -> ADP [cytosol] + H+ [cytosol] + Phosphate [cytosol] + Phosphatidylglycerophosphate (dihexadecanoyl, n-C16:0) [periplasm]. Phosphatidylglycerophosphate transport via ABC system (n-C16:0, periplasm), encoded by WP_064121442.1 or WP_082890411.1.
- ATP [cytosol] + H2O [cytosol] + Phosphatidylglycerophosphate (dihexadec-9-enoyl, n-C16:1) [cytosol] -> ADP [cytosol] + H+ [cytosol] + Phosphate [cytosol] + Phosphatidylglycerophosphate (dihexadec-9-enoyl, n-C16:1) [periplasm]. Phosphatidylglycerophosphate transport via ABC system (n-C16:1, periplasm), encoded by WP_064121442.1 or WP_082890411.1.
- ATP [cytosol] + H2O [cytosol] + Phosphatidylglycerophosphate (dioctadecanoyl, n-C18:0) [cytosol] -> ADP [cytosol] + H+ [cytosol] + Phosphate [cytosol] + Phosphatidylglycerophosphate (dioctadecanoyl, n-C18:0) [periplasm]. Phosphatidylglycerophosphate transport via ABC system (n-C18:0, periplasm), encoded by WP_064121442.1 or WP_082890411.1.
- ATP [cytosol] + H2O [cytosol] + Phosphatidylglycerophosphate (dioctadec-11-enoyl, n-C18:1) [cytosol] -> ADP [cytosol] + H+ [cytosol] + Phosphate [cytosol] + Phosphatidylglycerophosphate (dioctadec-11-enoyl, n-C18:1) [periplasm]. Phosphatidylglycerophosphate transport via ABC system (n-C18:1, periplasm), encoded by WP_064121442.1 or WP_082890411.1.
- H+ [periplasm] + L-Phenylalanine [periplasm] <-> H+ [cytosol] + L-Phenylalanine [cytosol]. L-phenylalanine reversible transport via proton symport (periplasm), encoded by WP_064124585.1.
- H+ [periplasm] + Propionate (n-C3:0) [periplasm] -> H+ [cytosol] + Propionate (n-C3:0) [cytosol]. H+/Propionate symporter (periplasm), encoded by WP_064123711.1.
- Sodium [periplasm] + Propionate (n-C3:0) [periplasm] -> Sodium [cytosol] + Propionate (n-C3:0) [cytosol]. Na+/Propionate symporter (periplasm), encoded by WP_064123711.1 or WP_082890476.1.
- ATP [cytosol] + H2O [cytosol] + L-Proline [periplasm] -> ADP [cytosol] + H+ [cytosol] + Phosphate [cytosol] + L-Proline [cytosol]. L-proline transport via ABC system (periplasm), encoded by (WP_064122376.1 and WP_064123627.1 and WP_064123628.1) or (WP_064122431.1 and WP_064122432.1 and WP_064122434.1) or (WP_064122432.1 and WP_064122433.1 and WP_064122434.1) or (WP_043447359.1 and WP_064121656.1 and WP_064121657.1 and WP_082890252.1).
- H+ [periplasm] + L-Proline [periplasm] <-> H+ [cytosol] + L-Proline [cytosol]. L-proline reversible transport via proton symport (periplasm), encoded by WP_064124417.1 or WP_082890278.1.
- ATP [cytosol] + H2O [cytosol] + L-Prolinylglycine [periplasm] -> ADP [cytosol] + H+ [cytosol] + Phosphate [cytosol] + L-Prolinylglycine [cytosol]. L-Prolinylglycine (Pro-Gly) transport via ABC system (periplasm), encoded by (WP_064121223.1 and WP_064122881.1 and WP_064123306.1 and WP_064123307.1 and WP_064123308.1) or (WP_064121308.1 and WP_064122881.1 and WP_064123305.1 and WP_064123307.1 and WP_064123308.1) or (WP_064121310.1 and WP_064122881.1 and WP_064123052.1 and WP_064123307.1 and WP_064123308.1) or (WP_064122881.1 and WP_064123052.1 and WP_064123305.1 and WP_064123307.1 and WP_064123308.1).
- Sodium [periplasm] + L-Proline [periplasm] -> Sodium [cytosol] + L-Proline [cytosol]. Na+/Proline-L symporter (periplasm), encoded by WP_082890476.1.
- ATP [cytosol] + H2O [cytosol] + Putrescine [periplasm] -> ADP [cytosol] + H+ [cytosol] + Phosphate [cytosol] + Putrescine [cytosol]. Putrescine transport via ABC system (periplasm) (EC 3.6.3.31), encoded by WP_064121579.1 or (WP_064121579.1 and WP_064121580.1 and WP_064121581.1 and WP_082890236.1) or (WP_064121971.1 and WP_064122138.1 and WP_064122429.1 and WP_064124019.1) or (WP_064122138.1 and WP_064122344.1 and WP_064122428.1 and WP_064122429.1) or (WP_064122138.1 and WP_064122428.1 and WP_064122429.1 and WP_082890441.1) or (WP_064122138.1 and WP_064122429.1 and WP_064124019.1 and WP_082890441.1) or (WP_064122427.1 and WP_064122428.1 and WP_064122429.1 and WP_082890441.1).
- Sodium [periplasm] + Pyruvate [periplasm] -> Sodium [cytosol] + Pyruvate [cytosol]. Pyruvate transport via sodium symport, encoded by WP_064123711.1.
- ATP [cytosol] + H2O [cytosol] + D-Ribose [periplasm] -> ADP [cytosol] + H+ [cytosol] + Phosphate [cytosol] + D-Ribose [cytosol]. D-ribose transport via ABC system (periplasm) (EC 3.6.3.17), encoded by WP_064122406.1.
- ATP [cytosol] + H2O [cytosol] + Salmochelin-S4 [cytosol] -> ADP [cytosol] + H+ [cytosol] + Phosphate [cytosol] + Salmochelin-S4 [periplasm]. Salmochelin S4 transport via ABC system periplasm, encoded by WP_064121442.1.
- H+ [periplasm] + L-Serine [periplasm] <-> H+ [cytosol] + L-Serine [cytosol]. L-serine reversible transport via proton symport (periplasm), encoded by WP_064121719.1.
- H+ [periplasm] + Shikimate [periplasm] -> H+ [cytosol] + Shikimate [cytosol]. Shikimate transport in via proton symport (periplasm), encoded by WP_064122542.1 or WP_064123450.1.
- ATP [cytosol] + H2O [cytosol] + Sulfoacetate [periplasm] -> ADP [cytosol] + H+ [cytosol] + Phosphate [cytosol] + Sulfoacetate [cytosol]. Sulfoacetate transport via ABC system (periplasm), encoded by (WP_064123007.1 and WP_064123924.1 and WP_064123925.1) or (WP_064123924.1 and WP_064123925.1 and WP_064123931.1) or (WP_064123924.1 and WP_064123925.1 and WP_064124474.1).
- ATP [cytosol] + H2O [cytosol] + Taurine [periplasm] -> ADP [cytosol] + H+ [cytosol] + Phosphate [cytosol] + Taurine [cytosol]. Taurine transport via ABC system (periplasm) (EC 3.6.3.36), encoded by (WP_064122970.1 and WP_064123002.1 and WP_064123988.1) or (WP_064122970.1 and WP_064123002.1 and WP_082890554.1) or (WP_064122970.1 and WP_064123204.1 and WP_082890554.1) or (WP_064123002.1 and WP_064123561.1 and WP_082890554.1) or (WP_064123204.1 and WP_064123561.1 and WP_082890554.1) or (WP_064123204.1 and WP_064124501.1 and WP_082890554.1) or (WP_064123924.1 and WP_064123925.1 and WP_064123931.1).
- H+ [periplasm] + L-Tyrosine [periplasm] <-> H+ [cytosol] + L-Tyrosine [cytosol]. L-tyrosine reversible transport via proton symport (periplasm), encoded by WP_064124585.1.
- H+ [periplasm] + Uracil [periplasm] -> H+ [cytosol] + Uracil [cytosol]. Uracil transport in via proton symport (periplasm), encoded by WP_064121959.1.
- Urea [periplasm] <-> Urea [cytosol]. Urea transport via facilitate diffusion (periplasm), no gene assigned.
- ATP [cytosol] + H2O [cytosol] + L-Valine [periplasm] -> ADP [cytosol] + H+ [cytosol] + Phosphate [cytosol] + L-Valine [cytosol]. L-valine transport via ABC system (periplasm), encoded by WP_043447359.1 and WP_064121656.1 and WP_064121657.1 and WP_082890252.1.
- H+ [periplasm] + Vanillate [periplasm] <-> H+ [cytosol] + Vanillate [cytosol]. Vanillateproton symport transport, no gene assigned.
- H+ [periplasm] + Vanillin [periplasm] <-> H+ [cytosol] + Vanillin [cytosol]. Vanillinproton symport transport, no gene assigned.
- L-Arabinose [periplasm] + H+ [periplasm] <-> L-Arabinose [cytosol] + H+ [cytosol]. L-arabinose transport via proton symport (periplasm), no gene assigned.
- L-Arabinose [cytosol] + H+ [periplasm] -> H+ [cytosol] + L-Arabinose [periplasm]. L-arabinose transport via proton antiport (periplasm), encoded by WP_064121773.1 or WP_064122210.1 or WP_064123215.1.
- ATP [cytosol] + H2O [cytosol] + L-Arginine [periplasm] -> ADP [cytosol] + L-Arginine [cytosol] + H+ [cytosol] + Phosphate [cytosol]. L-arginine transport via ABC system (periplasm) (EC 3.6.3.21), encoded by (WP_027349688.1 and WP_064123763.1) or (WP_043447359.1 and WP_064121656.1 and WP_064121657.1 and WP_082890252.1) or (WP_064122026.1 and WP_064122027.1 and WP_064122028.1 and WP_064122029.1).
- L-Arginine [cytosol] + H+ [periplasm] -> H+ [cytosol] + L-Arginine [periplasm]. L-arginine transport out via proton antiport (cytoplasm to periplasm), encoded by WP_082890609.1.
- Citrate [cytosol] + H+ [periplasm] -> H+ [cytosol] + Citrate [periplasm]. Citrate transport out via proton antiport (periplasm), no gene assigned.
- Citrate [periplasm] + H+ [periplasm] -> Citrate [cytosol] + H+ [cytosol]. CITt kt, encoded by WP_064122039.1 or WP_064122677.1.
- ATP [cytosol] + L-Cysteine [cytosol] + H2O [cytosol] -> ADP [cytosol] + H+ [cytosol] + Phosphate [cytosol] + L-Cysteine [periplasm]. L-cysteine export via ABC system (cytoplasm to periplasm) (EC 3.6.3.21), encoded by WP_064123377.1 and WP_082890481.1.
- ATP [cytosol] + H2O [cytosol] + L-Cysteine [periplasm] -> ADP [cytosol] + L-Cysteine [cytosol] + H+ [cytosol] + Phosphate [cytosol]. L-cysteine uptake via ABC system (periplasm) (EC 3.6.3.21), encoded by WP_064121485.1 and WP_064121486.1 and WP_064124060.1.
- L-Cysteine [cytosol] -> L-Cysteine [periplasm]. L-cysteine export via facilitated transport, encoded by WP_064121176.1 or WP_064124024.1.
- H+ [periplasm] + D Arabinose [periplasm] -> H+ [cytosol] + D Arabinose [cytosol]. D-arabinose transport via proton symport (periplasm), encoded by WP_064123915.1.
- H+ [periplasm] + D Arabinose [cytosol] -> H+ [cytosol] + D Arabinose [periplasm]. D-arabinose transport via proton antiport (periplasm), encoded by WP_064121773.1 or WP_064122210.1 or WP_064123215.1 or WP_064124338.1.
- ATP [cytosol] + Reduced glutathione [cytosol] + H2O [cytosol] -> ADP [cytosol] + H+ [cytosol] + Phosphate [cytosol] + Reduced glutathione [periplasm]. Glutathione export via ABC system (cytoplasm to periplasm), encoded by WP_064121441.1 or (WP_064123377.1 and WP_082890481.1).
- ATP [cytosol] + H2O [cytosol] + Reduced glutathione [periplasm] -> ADP [cytosol] + Reduced glutathione [cytosol] + H+ [cytosol] + Phosphate [cytosol]. Reduced glutathione via ABC system (periplasm), encoded by (WP_064121310.1 and WP_064122285.1 and WP_064123053.1 and WP_064124483.1) or (WP_064122285.1 and WP_064123053.1 and WP_064124483.1 and WP_082890395.1).
- H+ [cytosol] + Indole [cytosol] -> H+ [periplasm] + Indole [periplasm]. Indole transport via proton symport, irreversible (periplasm), encoded by WP_064121767.1 or (WP_064121767.1 and WP_064121768.1) or (WP_064121767.1 and WP_064121768.1 and WP_082890529.1).
- H+ [periplasm] + Indole [periplasm] <-> H+ [cytosol] + Indole [cytosol]. Indole transport via proton symport, reversible (periplasm), no gene assigned.
- ATP [cytosol] + H2O [cytosol] + L-Lysine [periplasm] -> ADP [cytosol] + H+ [cytosol] + L-Lysine [cytosol] + Phosphate [cytosol]. L-lysine transport via ABC system (periplasm) (EC 3.6.3.21), encoded by (WP_027349688.1 and WP_064123763.1) or (WP_064121578.1 and WP_064121742.1 and WP_064122026.1 and WP_064122029.1) or (WP_064122026.1 and WP_064122027.1 and WP_064122028.1 and WP_064122029.1).
- L-Lysine [cytosol] + H+ [periplasm] -> H+ [cytosol] + L-Lysine [periplasm]. L-lysine transport out via proton antiport (cytoplasm to periplasm), encoded by WP_064122247.1 or WP_082890609.1.
- H+ [periplasm] + Melibiose [periplasm] -> H+ [cytosol] + Melibiose [cytosol]. Melibiose transport in via symport (periplasm), encoded by WP_064121371.1.
- Melibiose [cytosol] + H+ [periplasm] -> H+ [cytosol] + Melibiose [periplasm]. Melibiose transport in via antiport (periplasm), encoded by WP_064121773.1 or WP_064122210.1 or WP_064123215.1.
- ATP [cytosol] + H2O [cytosol] + Spermidine [periplasm] -> ADP [cytosol] + H+ [cytosol] + Phosphate [cytosol] + Spermidine [cytosol]. Spermidine transport via ABC system (periplasm) (EC 3.6.3.31), encoded by (WP_064121579.1 and WP_064121580.1 and WP_064121581.1 and WP_082890236.1) or (WP_064122427.1 and WP_064122428.1 and WP_064122429.1 and WP_082890441.1).
- Spermidine [cytosol] + H+ [periplasm] -> H+ [cytosol] + Spermidine [periplasm]. Spermidine transport out via proton antiport (periplasm), no gene assigned.
- 2 H+ [periplasm] + Succinate [periplasm] -> 2 H+ [cytosol] + Succinate [cytosol]. Succinate transport via proton symport (2 H) (periplasm), encoded by WP_082890341.1.
- Succinate [cytosol] + L-tartrate [periplasm] <-> L-tartrate [cytosol] + Succinate [periplasm]. Tartrate/succinate antiporter (periplasm), encoded by WP_082890308.1.
- L-Threonine [cytosol] + H+ [periplasm] -> H+ [cytosol] + L-Threonine [periplasm]. L-threonine efflux transport via proton antiport (periplasm), encoded by WP_064122700.1 or WP_064123441.1.
- H+ [periplasm] + L-Threonine [periplasm] <-> H+ [cytosol] + L-Threonine [cytosol]. L-threonine reversible transport via proton symport (periplasm), no gene assigned.